Pathway: Terpenoid backbone biosynthesis - Kluyvera ascorbata
KEGG pathway kas00900
Organism: Kluyvera ascorbata (Prokaryotes > Bacteria > Enterobacteria > Kluyvera)
Derived from the reference map by orthology, which does not show that the pathway is active here.
Class: Metabolism > Metabolism of terpenoids and polyketides

C5 isoprenoid biosynthesis, non-mevalonate pathway (module M00096, complete in this genome)
Step 1: D-Glyceraldehyde 3-phosphate + Pyruvate <=> 1-Deoxy-D-xylulose 5-phosphate. Pyruvate + D-Glyceraldehyde 3-phosphate <=> 1-Deoxy-D-xylulose 5-phosphate + CO2 (R05636, EC 2.2.1.7). Catalysed by 1-deoxy-D-xylulose-5-phosphate synthase: dxs (KATP_34540).
Step 2: 1-Deoxy-D-xylulose 5-phosphate => 2-C-Methyl-D-erythritol 4-phosphate. 2-C-Methyl-D-erythritol 4-phosphate + NADP+ <=> 1-Deoxy-D-xylulose 5-phosphate + NADPH + H+ (R05688, EC 1.1.1.267). Catalysed by 1-deoxy-D-xylulose-5-phosphate reductoisomerase: dxr (KATP_37020).
Step 3: 2-C-Methyl-D-erythritol 4-phosphate => 4-(Cytidine 5'-diphospho)-2-C-methyl-D-erythritol. 2-C-Methyl-D-erythritol 4-phosphate + CTP <=> 4-(Cytidine 5'-diphospho)-2-C-methyl-D-erythritol + Diphosphate (R05633, EC 2.7.7.60). Catalysed by 2-C-methyl-D-erythritol 4-phosphate cytidylyltransferase: ispD (KATP_09400).
Step 4: 4-(Cytidine 5'-diphospho)-2-C-methyl-D-erythritol => 2-Phospho-4-(cytidine 5'-diphospho)-2-C-methyl-D-erythritol. 4-(Cytidine 5'-diphospho)-2-C-methyl-D-erythritol + ATP <=> 2-Phospho-4-(cytidine 5'-diphospho)-2-C-methyl-D-erythritol + ADP (R05634, EC 2.7.1.148). Catalysed by 4-diphosphocytidyl-2-C-methyl-D-erythritol kinase: ipk (KATP_18420).
Step 5: 2-Phospho-4-(cytidine 5'-diphospho)-2-C-methyl-D-erythritol => 2-C-Methyl-D-erythritol 2,4-cyclodiphosphate. 2-Phospho-4-(cytidine 5'-diphospho)-2-C-methyl-D-erythritol <=> 2-C-Methyl-D-erythritol 2,4-cyclodiphosphate + CMP (R05637, EC 4.6.1.12). Catalysed by 2-C-methyl-D-erythritol 2,4-cyclodiphosphate synthase: ispF (KATP_09410).
Step 6: 2-C-Methyl-D-erythritol 2,4-cyclodiphosphate => 1-Hydroxy-2-methyl-2-butenyl 4-diphosphate. 2-C-Methyl-D-erythritol 2,4-cyclodiphosphate + 2 Reduced ferredoxin <=> 1-Hydroxy-2-methyl-2-butenyl 4-diphosphate + H2O + 2 Oxidized ferredoxin (R08689, EC 1.17.7.1). Catalysed by (E)-4-hydroxy-3-methylbut-2-enyl-diphosphate synthase: ispG (KATP_11560). Alternatively: 1-Hydroxy-2-methyl-2-butenyl 4-diphosphate + H2O + Oxidized flavodoxin <=> 2-C-Methyl-D-erythritol 2,4-cyclodiphosphate + Reduced flavodoxin (R10859, EC 1.17.7.3). Catalysed by (E)-4-hydroxy-3-methylbut-2-enyl-diphosphate synthase: ispG.
Step 7: 1-Hydroxy-2-methyl-2-butenyl 4-diphosphate => Isopentenyl diphosphate. 1-Hydroxy-2-methyl-2-butenyl 4-diphosphate + 2 Reduced ferredoxin + 2 H+ <=> Isopentenyl diphosphate + 2 Oxidized ferredoxin + H2O (R05884, EC 1.17.7.4). Catalysed by 4-hydroxy-3-methylbut-2-en-1-yl diphosphate reductase: ispH (KATP_38490).
Step 8: Isopentenyl diphosphate <=> Dimethylallyl diphosphate (R01123, EC 5.3.3.2). Catalysed by isopentenyl-diphosphate Delta-isomerase: idi (KATP_08050).

C10-C20 isoprenoid biosynthesis, bacteria (module M00364, complete in this genome)
Step 1: Dimethylallyl diphosphate + Isopentenyl diphosphate => Geranyl diphosphate. Dimethylallyl diphosphate + Isopentenyl diphosphate <=> Diphosphate + Geranyl diphosphate (R01658, EC 2.5.1.1). Catalysed by farnesyl diphosphate synthase: KATP_34530.
Step 2: Geranyl diphosphate + Isopentenyl diphosphate => trans,trans-Farnesyl diphosphate. Geranyl diphosphate + Isopentenyl diphosphate <=> Diphosphate + trans,trans-Farnesyl diphosphate (R02003, EC 2.5.1.10). Catalysed by farnesyl diphosphate synthase: KATP_34530.
Step 3: trans,trans-Farnesyl diphosphate + Isopentenyl diphosphate => Geranylgeranyl diphosphate. Reaction R02061. No gene is listed for this step.

Further reactions
* Acetyl-CoA <=> Acetoacetyl-CoA. 2 Acetyl-CoA <=> CoA + Acetoacetyl-CoA (R00238, EC 2.3.1.9). Catalysed by acetyl-CoA C-acetyltransferase: KATP_08330.
* trans-Anhydromevalonate 5-phosphate => Isopentenyl phosphate. trans-Anhydromevalonate 5-phosphate <=> Isopentenyl phosphate + CO2 (R12895, EC 4.1.1.126). Catalysed by flavin prenyltransferase: KATP_08070, KATP_09490, ubiX (KATP_13610).
* 1-Hydroxy-2-methyl-2-butenyl 4-diphosphate => Dimethylallyl diphosphate. Dimethylallyl diphosphate + 2 Oxidized ferredoxin + H2O <=> 1-Hydroxy-2-methyl-2-butenyl 4-diphosphate + 2 Reduced ferredoxin + 2 H+ (R08210, EC 1.17.7.4). Catalysed by 4-hydroxy-3-methylbut-2-en-1-yl diphosphate reductase: ispH.
* trans,trans-Farnesyl diphosphate => di-trans,poly-cis-Undecaprenyl diphosphate. trans,trans-Farnesyl diphosphate + 8 Isopentenyl diphosphate <=> di-trans,poly-cis-Undecaprenyl diphosphate + 8 Diphosphate (R06447, EC 2.5.1.31). Catalysed by undecaprenyl diphosphate synthase: uppS (KATP_37010).
* trans,trans-Farnesyl diphosphate => all-trans-Octaprenyl diphosphate. trans,trans-Farnesyl diphosphate + 5 Isopentenyl diphosphate <=> all-trans-Octaprenyl diphosphate + 5 Diphosphate (R09248, EC 2.5.1.90). Catalysed by octaprenyl-diphosphate synthase: KATP_05080.

Modules complete in this genome
* C10-C20 isoprenoid biosynthesis, bacteria (M00364)
* C5 isoprenoid biosynthesis, non-mevalonate pathway (M00096)
